A KEGG organism pathway
Organism: Puntigrus tetrazona (Sumatra barb) (Eukaryotes > Animals > Fishes > Cypriniformes)
Projected from a reference pathway through KEGG orthologs, so not all of it need apply to this organism.

[Interactions and regulation (reference wiring, genes placed by orthology)]
egfra/122325042 [EGFR]/122329898 [EGFR] activates shc1.
shc1 activates sos1/sos2/122354393 [SOS].
sos1/sos2/122354393 [SOS] activates kras/122330765 [KRAS]/zgc:55558.
kras/122330765 [KRAS]/zgc:55558 activates braf.
braf binds ywhaz group (ywhaz, ywhaqa, ywhaba, ywhabb, ywhabl, ywhaqb).
braf phosphorylates map2k1.
map2k1 phosphorylates mapk3/mapk1.
mapk3/mapk1 inhibits cica/cicb, tle2a group (tle2a, tle2b, tle3b, tle3a, 122335706 [GRO]) and etv7/etv6 by phosphorylation.
mapk3/mapk1 phosphorylates ets1.
ets1 induces expression of prox1a/122324902 [PROX1].
tle2a group represses expression of nr2e1.
cica/cicb represses expression of nr2e1.
etv7/etv6 represses expression of prox1a/122324902 [PROX1].
rasa1b/rasa1a inhibits kras/122330765 [KRAS]/zgc:55558.
ros1 activates grb2b/grb2a and ptpn11b/ptpn11a.
grb2b/grb2a activates sos1/sos2/122354393 [SOS].
ptpn11b/ptpn11a activates grb2b/grb2a.
spry2 inhibits grb2b/grb2a.
spry2 activates rasa3.
rasa3 inhibits kras/122330765 [KRAS]/zgc:55558.
ppp2cab/ppp2cb/ppp2caa dephosphorylates ksr2 and braf.
ksr2 binds ywhaz group.
cnksr2b/cnksr2a/si:ch211-26b3.4 activates braf.
cnksr2b/cnksr2a/si:ch211-26b3.4 binds samd12/samd10b/samd10a.
ipo7 activates mapk3/mapk1.
xpo1a/xpo1b inhibits etv7/etv6.
siah1 binds tbl1xr1a/tbl1xr1b/122333024 [TBL1].
siah1 activates ube2d4 group (ube2d4, ube2d1b, ube2d3, ube2d2l, ube2d2, ube2d1a).
frk/122361507 [FRK] phosphorylates 122351016 [DOK2].
src phosphorylates 122351016 [DOK2].
tec phosphorylates 122351016 [DOK2].
rreb1a/rreb1b inhibits jun/june.
jun/june induces expression of bmp4, pfn2b group (pfn2b, pfn1, pfn2a, pfn4) and dusp10.
dusp10 inhibits mapk9 group (mapk9, mapk10, mapk8b, mapk8a) by dephosphorylation.
mapk9 group phosphorylates jun/june.
mapk9 group inhibits etv7/etv6 by phosphorylation.
etv7/etv6 represses expression of bmp4, pfn2b group and dusp10.
rac1a/122335596 [RAC1] activates tnikb/tnika and map3k9.
tnikb/tnika phosphorylates map3k9 and map3k7.
tnikb/tnika binds traf6.
traf6 binds map3k7.
map3k7 phosphorylates map2k7 and map2k4b/map2k4a.
map2k4b/map2k4a phosphorylates mapk9 group.
map2k7 phosphorylates mapk9 group.
map3k9 phosphorylates map2k7.
ppm1bb/ppm1ba/122332175 [PPM1B] inhibits map3k9 and map3k7 by dephosphorylation.
strn/strn4/strn3 binds mapk9 group, map2k7 and jun/june.
cyldl/cyld/cyld3 activates traf6.
tab2 binds traf6 and map3k7.
bmp4 activates bmpr1bb/bmpr1ba.
bmpr1bb/bmpr1ba acts indirectly on mapk12b group (mapk12b, mapk11, mapk14a, mapk13, mapk14b, mapk12a, zgc:171775).
mapk12b group phosphorylates atf2 and mef2aa.
mapk12b group indirectly induces expression of tbx2a/tbx2b.
atf2 induces expression of duox.
mef2aa induces expression of sod2.

[Genes]
ets1 (122362920): protein C-ets-1 isoform X1 [K02678]
122354393: son of sevenless homolog 2-like [K03099]
sos1 (122354677): son of sevenless homolog 1 isoform X1 [K03099]
sos2 (122356517): son of sevenless homolog 2 [K03099]
traf6 (122349485): TNF receptor-associated factor 6 [K03175; EC 2.3.2.27]
etv7 (122328630): transcription factor ETV7 [K03211]
etv6 (122333206): transcription factor ETV6 [K03211]
rasa1b (122333766): ras GTPase-activating protein 1 [K04352]
rasa1a (122345178): ras GTPase-activating protein 1 [K04352]
122325042: LOW QUALITY PROTEIN: epidermal growth factor receptor-like [K04361; EC 2.7.10.1]
122329898: epidermal growth factor receptor [K04361; EC 2.7.10.1]
egfra (122360456): LOW QUALITY PROTEIN: epidermal growth factor receptor [K04361; EC 2.7.10.1]
grb2b (122341812): growth factor receptor-bound protein 2b [K04364]
grb2a (122347088): growth factor receptor-bound protein 2a isoform X1 [K04364]
braf (122342715): serine/threonine-protein kinase B-raf isoform X1 [K04365; EC 2.7.11.1]
map2k1 (122323040): dual specificity mitogen-activated protein kinase kinase 1 [K04368; EC 2.7.12.2]
mapk3 (122338606): mitogen-activated protein kinase 3 [K04371; EC 2.7.11.24]
mapk1 (122345817): mitogen-activated protein kinase 1 [K04371; EC 2.7.11.24]
ppp2cab (122326636): serine/threonine-protein phosphatase 2A catalytic subunit alpha isoform isoform X1 [K04382; EC 3.1.3.16]
ppp2cb (122352582): serine/threonine-protein phosphatase 2A catalytic subunit beta isoform [K04382; EC 3.1.3.16]
ppp2caa (122357585): protein phosphatase 2 catalytic subunit alpha a [K04382; EC 3.1.3.16]
122335596: LOW QUALITY PROTEIN: ras-related C3 botulinum toxin substrate 1-like [K04392]
rac1a (122355779): ras-related C3 botulinum toxin substrate 1 [K04392]
tab2 (122324605): TGF-beta-activated kinase 1 and MAP3K7-binding protein 2 isoform X1 [K04404]
map3k9 (122356867): mitogen-activated protein kinase kinase kinase 9 [K04417; EC 2.7.11.25]
map3k5 (122334658): mitogen-activated protein kinase kinase kinase 5 [K04426; EC 2.7.11.25]
si:ch211-1i11.3 (122360136): mitogen-activated protein kinase kinase kinase 5 isoform X1 [K04426; EC 2.7.11.25]
map3k7 (122324727): mitogen-activated protein kinase kinase kinase 7 isoform X1 [K04427; EC 2.7.11.25]
122356415: LOW QUALITY PROTEIN: mitogen-activated protein kinase kinase kinase 4-like [K04428; EC 2.7.11.25]
map3k4 (122356416): LOW QUALITY PROTEIN: mitogen-activated protein kinase kinase kinase 4 [K04428; EC 2.7.11.25]
map2k4b (122332668): dual specificity mitogen-activated protein kinase kinase 4b isoform X1 [K04430; EC 2.7.12.2]
map2k4a (122341614): dual specificity mitogen-activated protein kinase kinase 4a isoform X1 [K04430; EC 2.7.12.2]
map2k7 (122345306): dual specificity mitogen-activated protein kinase kinase 7 isoform X1 [K04431; EC 2.7.12.2]
mapk9 (122326296): mitogen-activated protein kinase 9 isoform X1 [K04440; EC 2.7.11.24]
mapk10 (122326583): mitogen-activated protein kinase 10 isoform X1 [K04440; EC 2.7.11.24]
mapk8b (122333386): mitogen-activated protein kinase 8 isoform X1 [K04440; EC 2.7.11.24]
mapk8a (122356615): mitogen-activated protein kinase 8 isoform X1 [K04440; EC 2.7.11.24]
zgc:171775 (122328952): STKc_p38 domain-containing protein [K04441; EC 2.7.11.24]
mapk12b (122342450): mitogen-activated protein kinase 12b [K04441; EC 2.7.11.24]
mapk11 (122343362): mitogen-activated protein kinase 11 [K04441; EC 2.7.11.24]
mapk14a (122350211): mitogen-activated protein kinase 14A isoform X1 [K04441; EC 2.7.11.24]
mapk13 (122350837): mitogen-activated protein kinase 13 [K04441; EC 2.7.11.24]
mapk14b (122353563): mitogen-activated protein kinase 14B isoform X1 [K04441; EC 2.7.11.24]
mapk12a (122362974): mitogen-activated protein kinase 12 [K04441; EC 2.7.11.24]
jun (122324581): transcription factor AP-1 [K04448]
june (122344965): junE proto-oncogene, AP-1 transcription factor subunit [K04448]
atf2 (122351902): cyclic AMP-dependent transcription factor ATF-2 isoform X1 [K04450]
122332175: protein phosphatase 1B-like isoform X1 [K04461; EC 3.1.3.16]
ppm1bb (122355456): protein phosphatase 1bb isoform X1 [K04461; EC 3.1.3.16]
ppm1ba (122356806): LOW QUALITY PROTEIN: protein phosphatase 1B [K04461; EC 3.1.3.16]
tle2a (122327712): groucho [K04497]
tle2b (122327713): groucho [K04497]
122335706: groucho [K04497]
tle3b (122348500): groucho [K04497]
tle3a (122363020): groucho [K04497]
siah1 (122363055): E3 ubiquitin-protein ligase Siah1 isoform X1 [K04506; EC 2.3.2.27]
122333024: F-box-like\/WD repeat-containing protein TBL1XR1 [K04508]
tbl1xr1a (122354156): F-box-like\/WD repeat-containing protein TBL1XR1a [K04508]
tbl1xr1b (122356732): F-box-like\/WD repeat-containing protein TBL1XR1b [K04508]
sod2 (122325346): superoxide dismutase, Fe-Mn family [K04564; EC 1.15.1.1]
bmp4 (122361543): bone morphogenetic protein 4 [K04662]
ros1 (122361771): proto-oncogene tyrosine-protein kinase ROS [K05088; EC 2.7.10.1]
src (122332794): proto-oncogene tyrosine-protein kinase Src isoform X1 [K05704; EC 2.7.10.2]
pfn2b (122327786): profilin [K05759]
pfn1 (122334604): profilin [K05759]
pfn2a (122356599): profilin [K05759]
pfn4 (122361752): profilin [K05759]
shc1 (122361104): SHC-transforming protein 1 isoform X1 [K06279]
ube2d4 (122350774): ubiquitin-conjugating enzyme E2 D4 [K06689; EC 2.3.2.23]
ube2d1b (122355485): ubiquitin-conjugating enzyme E2 D1b [K06689; EC 2.3.2.23]
ube2d3 (122356900): ubiquitin-conjugating enzyme E2 D3 isoform X1 [K06689; EC 2.3.2.23]
ube2d2l (122357312): ubiquitin-conjugating enzyme E2D 2 (UBC4/5 homolog, yeast), like isoform X1 [K06689; EC 2.3.2.23]
ube2d2 (122357462): ubiquitin-conjugating enzyme E2 D2 [K06689; EC 2.3.2.23]
ube2d1a (122361576): ubiquitin-conjugating enzyme E2 D1a [K06689; EC 2.3.2.23]
ptpn11b (122328740): tyrosine-protein phosphatase non-receptor type 11b isoform X1 [K07293; EC 3.1.3.48]
ptpn11a (122333836): tyrosine-protein phosphatase non-receptor type 11 [K07293; EC 3.1.3.48]
tec (122334589): tyrosine-protein kinase Tec [K07364; EC 2.7.10.2]
kras (122330578): GTPase KRas isoform X1 [K07827]
122330765: GTPase KRas-like [K07827]
zgc:55558 (122341555): zgc:55558 [K07827]
nr2e1 (122324441): nuclear receptor subfamily 2 group E member 1 [K08545]
cyldl (122346527): ubiquitin carboxyl-terminal hydrolase CYLD isoform X1 [K08601; EC 3.4.19.12]
cyld (122348387): ubiquitin carboxyl-terminal hydrolase CYLD isoform X1 [K08601; EC 3.4.19.12]
cyld3 (122348926): ubiquitin carboxyl-terminal hydrolase CYLD isoform X1 [K08601; EC 3.4.19.12]
tnikb (122329598): TRAF2 and NCK interacting kinase [K08840; EC 2.7.11.1]
tnika (122361774): TRAF2 and NCK interacting kinase [K08840; EC 2.7.11.1]
frk (122324494): fyn-related kinase [K08892; EC 2.7.10.2]
122361507: fyn-related kinase [K08892; EC 2.7.10.2]
mef2aa (122362542): myocyte enhancer factor 2aa isoform X1 [K09260]
tbx2a (122345315): T-box transcription factor TBX2a isoform X1 [K10176]
tbx2b (122358900): T-box transcription factor TBX2b [K10176]
rasa3 (122349922): Ras GTPase-activating protein 3 [K12380]
duox (122330495): dual oxidase [K13411; EC 1.6.3.1, 1.11.1.-]
bmpr1bb (122333883): bone morphogenetic protein receptor, type IBb [K13578; EC 2.7.11.30]
bmpr1ba (122344713): bone morphogenetic protein receptor type-1B isoform X1 [K13578; EC 2.7.11.30]
xpo1a (122346463): exportin-1 [K14290]
xpo1b (122361667): exportin-1 isoform X1 [K14290]
ywhaz (122324212): 14-3-3 protein beta/theta/zeta [K16197]
ywhaqa (122324797): 14-3-3 protein beta/theta/zeta [K16197]
ywhaba (122347510): 14-3-3 protein beta/theta/zeta [K16197]
ywhabb (122350495): 14-3-3 protein beta/theta/zeta [K16197]
ywhabl (122360745): 14-3-3 protein beta/theta/zeta [K16197]
ywhaqb (122361754): 14-3-3 protein beta/theta/zeta [K16197]
spry2 (122346069): protein sprouty homolog 2 [K17383]
cnksr2b (122326911): connector enhancer of kinase suppressor of Ras 2 [K17536]
cnksr2a (122329623): connector enhancer of kinase suppressor of Ras 2 [K17536]
si:ch211-26b3.4 (122345766): connector enhancer of kinase suppressor of Ras 2 [K17536]
strn (122353925): striatin 1/3/4 [K17608]
strn4 (122358521): striatin 1/3/4 [K17608]
strn3 (122361783): striatin 1/3/4 [K17608]
ksr2 (122346015): kinase suppressor of Ras 2 [K18529; EC 2.7.11.1]
rreb1a (122330114): ras-responsive element-binding protein 1 isoform X1 [K20210]
rreb1b (122359099): LOW QUALITY PROTEIN: ras-responsive element-binding protein 1 [K20210]
122324902: prospero homeobox protein 1-like [K20211]
prox1a (122361845): prospero homeobox protein 1a isoform X1 [K20211]
dusp10 (122325058): dual specificity protein phosphatase 10 [K20216; EC 3.1.3.16, 3.1.3.48]
ipo7 (122348271): importin-7 [K20223]
cica (122342496): protein capicua homolog isoform X1 [K20225]
cicb (122360593): protein capicua homolog isoform X1 [K20225]
122351016: docking protein 2 [K20234]
samd12 (122324025): sterile alpha motif domain-containing protein 10/12 [K28209]
samd10b (122328385): sterile alpha motif domain-containing protein 10/12 [K28209]
samd10a (122350238): sterile alpha motif domain-containing protein 10/12 [K28209]

The pathway described above: MAPK signaling pathway - fly - Puntigrus tetrazona (Sumatra barb)
KEGG pathway ptet04013
Class: Environmental Information Processing > Signal transduction
